L-serine biosynthesis in Cercospora zeae-maydis SCOH1-5

Class: Amino-acid biosynthesis. Proteins placed by automatic annotation (unreviewed entries).

Sub-pathway: L-serine from 3-phospho-D-glycerate
Step 1 of 3: phosphoglycerate dehydrogenase (EC 1.1.1.95). Genes: CERZMDRAFT_62414 (A0A6A6F3R7)
  (2R)-3-phosphoglycerate + NAD(+) = 3-phosphooxypyruvate + NADH + H(+) [RHEA:12641]
Step 1 of 3: phosphoglycerate dehydrogenase (EC 1.1.1.95); 2-oxoglutarate reductase (EC 1.1.1.399). Genes: CERZMDRAFT_68263 (A0A6A6FF39)
  (2R)-3-phosphoglycerate + NAD(+) = 3-phosphooxypyruvate + NADH + H(+) [RHEA:12641]
  (R)-2-hydroxyglutarate + NAD(+) = 2-oxoglutarate + NADH + H(+) [RHEA:49612]
Step 2 of 3: phosphoserine transaminase (EC 2.6.1.52). Genes: CERZMDRAFT_89488 (A0A6A6EXR0)
  O-phospho-L-serine + 2-oxoglutarate = 3-phosphooxypyruvate + L-glutamate [RHEA:14329]
  4-(phosphooxy)-L-threonine + 2-oxoglutarate = (R)-3-hydroxy-2-oxo-4-phosphooxybutanoate + L-glutamate [RHEA:16573]

Not placed at a step:
Other members. Genes: CERZMDRAFT_114764 (A0A6A6F3E6)
